# Cyanoamino acid metabolism - Romboutsia hominis
KEGG pathway rhom00460
Organism: Romboutsia hominis (Prokaryotes > Bacteria > Clostridia > Romboutsia)
Genes are placed on KEGG's reference pathway by orthology. The organism may not use every step.
Only part of this genome's gene assignments is listed here.
Class: Metabolism > Metabolism of other amino acids

Reactions:
* L-Aspartate => L-Asparagine. ATP + L-Aspartate + Ammonia <=> AMP + Diphosphate + L-Asparagine (R00483, EC 6.3.1.1). Catalysed by aspartate--ammonia ligase: FRIFI_2320.
* L-Asparagine => L-Aspartate. L-Asparagine + H2O <=> L-Aspartate + Ammonia (R00485, EC 3.5.1.1). Catalysed by L-asparaginase: FRIFI_2456.
